Organism: Neisseria arctica. Proteins placed by automatic annotation (unreviewed entries).

Member: anhydro-N-acetylmuramic acid kinase (EC 2.7.1.170). Genes: anmK (PL75_10350, A0A0J1C188)
  1,6-anhydro-N-acetyl-beta-muramate + ATP + H2O = N-acetyl-D-muramate 6-phosphate + ADP + H(+) [RHEA:24952]

Pathway: 1,6-anhydro-N-acetylmuramate degradation (amino-sugar metabolism) in Neisseria arctica.
